# Viral life cycle - HIV-1 - Treponema pallidum subsp. pallidum Nichols
KEGG pathway tpw03250
Organism: Treponema pallidum subsp. pallidum Nichols (Prokaryotes > Bacteria > Spirochaetota > Treponema)
The steps and any description are KEGG's general ones. This genome's genes are matched to them by orthology.
Only part of this genome's gene assignments is listed here.
Class: Genetic Information Processing > Information processing in viruses

Genes
TPANIC_0947: peptidylprolyl isomerase [K03767; EC 5.2.1.8]
